Protein lipoylation via endogenous pathway in Intoshia linei

Class: Protein modification. Proteins placed by automatic annotation (unreviewed entries).

Sub-pathway: protein N(6)-(lipoyl)lysine from octanoyl-[acyl-carrier-protein]
Step 1 of 2: lipoyl(octanoyl) transferase (EC 2.3.1.181). Genes: A3Q56_07148 (A0A177AVA5)
  octanoyl-[ACP] + L-lysyl-[protein] = N(6)-octanoyl-L-lysyl-[protein] + holo-[ACP] + H(+) [RHEA:17665]
Step 2 of 2: lipoyl synthase (EC 2.8.1.8). Genes: A3Q56_00152 (A0A177BEQ4)
  [[Fe-S] cluster scaffold protein carrying a second [4Fe-4S](2+) cluster] + N(6)-octanoyl-L-lysyl-[protein] + 2 oxidized [2Fe-2S]-[ferredoxin] + 2 S-adenosyl-L-methionine + 4 H(+) = [[Fe-S] cluster scaffold protein] + N(6)-[(R)-dihydrolipoyl]-L-lysyl-[protein] + 4 Fe(3+) + 2 hydrogen sulfide + 2 5'-deoxyadenosine + 2 L-methionine + 2 reduced [2Fe-2S]-[ferredoxin] [RHEA:16585]
